Organism: Paenalcaligenes hominis microbial, genome GCF_002005365.1 (Betaproteobacteria); 4 of 9 orthologous groups of one pathway present.

- NadC, Nicotinate-nucleotide pyrophosphorylase (COG0157; EC 2.4.2.19): PAEH1_RS00345 (WP_077734922.1, 284 aa), PAEH1_RS01860 (WP_254045824.1, 285 aa)
- NadD, Nicotinate mononucleotide adenylyltransferase (COG1057; EC 2.7.7.18): PAEH1_RS04795 (WP_077733613.1, 198 aa)
- NadE, NAD+ synthase (COG0171; EC 6.3.1.5): PAEH1_RS10515 (WP_254045764.1, 237 aa)
- PncC, Nicotinamide mononucleotide deamidase (COG1546; EC 3.5.1.42): PAEH1_RS06250 (WP_077733817.1, 183 aa), PAEH1_RS13040 (WP_077734894.1, 171 aa)
Not found in this genome: NadB (COG0029), NadA (COG0379), PncB (COG1488), NadR (COG1056), NadR3 (COG3172)

Pathway or system: NAD biosynthesis.
